One subsystem of EMBL GEMs Prosthecobacter debontii ATCC 700200, a genome-scale metabolic model of Prosthecobacter debontii ATCC 700200: 7 reactions and 3 genes.
The model file names no subsystems; reactions are grouped by the subsystem or pathway that their identifiers have in BiGG, VMH, KEGG or MetaCyc, so a group may be only a fragment of its pathway.

reaction | equation | compartment | EC | gene rule | PMID
FMN dependent monooxygenase  ethanesulfonate | O2 + Ethanesulfonate + Flavin mononucleotide reduced → Acetaldehyde + FMN + H+ + H2O + Sulfite | cytosol | - | WP_078811958.1 | -
Sulfite reductase  NADPH2 | 4 H+ + 3 Nicotinamide adenine dinucleotide phosphate - reduced + Sulfite → 3 H2O + Hydrogen sulfide + 3 Nicotinamide adenine dinucleotide phosphate | cytosol | 1.8.1.2 | WP_078812466.1 or WP_078812467.1 | -
FmnRD dependent monooxygenase  methanesulfonate | Methanesulfonate + O2 + Flavin mononucleotide reduced → Formaldehyde + FMN + H+ + H2O + Sulfite | cytosol | - | WP_078811958.1 | -
FMN dependent monooxygenase  butanesulfonate | O2 + Butanesulfonate + Flavin mononucleotide reduced → Butanal + FMN + H+ + H2O + Sulfite | cytosol | - | WP_078811958.1 | -
FMN dependent monooxygenase  taurine | O2 + Taurine + Flavin mononucleotide reduced → FMN + H+ + H2O + Sulfite + Aminoacetaldehyde | cytosol | - | WP_078811958.1 | -
FMN dependent monooxygenase  sulfoacetate | O2 + Flavin mononucleotide reduced + Sulfoacetate → FMN + Glyoxylate + H+ + H2O + Sulfite | cytosol | - | WP_078811958.1 | -
FMN dependent monooxygenase  isethionate | O2 + Flavin mononucleotide reduced + Isethionate → FMN + Glycolaldehyde + H+ + H2O + Sulfite | cytosol | - | WP_078811958.1 | -

Subsystem: Phosphate and sulfur